N-acetylneuraminate metabolism in Aeromicrobium marinum DSM 15272

Class: Amino-sugar metabolism. Proteins placed by automatic annotation (unreviewed entries).

Member: N-acylneuraminate cytidylyltransferase (EC 2.7.7.43). Genes: HMPREF0063_10934 (E2SAE4)
  an N-acylneuraminate + CTP = a CMP-N-acyl-beta-neuraminate + diphosphate [RHEA:11344]
